ADP-L-glycero-beta-D-manno-heptose biosynthesis in Candidatus Afipia apatlaquensis

Class: Nucleotide-sugar biosynthesis. Proteins placed by automatic annotation (unreviewed entries).

Sub-pathway: ADP-L-glycero-beta-D-manno-heptose from D-glycero-beta-D-manno-heptose 7-phosphate
Step 1 of 4: D-glycero-beta-D-manno-heptose-7-phosphate kinase (EC 2.7.1.167); D-glycero-beta-D-manno-heptose 1-phosphate adenylyltransferase (EC 2.7.7.70). Genes: rfaE1 (G4V63_07405, A0A7C9VKM9)
  D-glycero-beta-D-manno-heptose 7-phosphate + ATP = D-glycero-beta-D-manno-heptose 1,7-bisphosphate + ADP + H(+) [RHEA:27473]
  D-glycero-beta-D-manno-heptose 1-phosphate + ATP + H(+) = ADP-D-glycero-beta-D-manno-heptose + diphosphate [RHEA:27465]
